MapMan bin: Protein modification > phosphorylation > TKL protein kinase superfamily > receptor-like protein kinase (RLCK-IV)
Species: Cardamine hirsuta
Database: MapMan bin assignment (PLAZA 5.0)
Identifier: 18.4.1.34
Parent bin: Protein modification > phosphorylation > TKL protein kinase superfamily

Genes assigned to this bin (3):
- CARHR248410
- CARHR272880
- CARHR104950
